DTTP biosynthesis in Dicentrarchus labrax

Class: Pyrimidine metabolism. Proteins placed by automatic annotation (unreviewed entries).

Member: thymidylate synthase (EC 2.1.1.45). Genes: tyms (A0A8C4HGJ3)
  dUMP + (6R)-5,10-methylene-5,6,7,8-tetrahydrofolate = 7,8-dihydrofolate + dTMP [RHEA:12104]
